# Solute transport > carrier-mediated transport > DMT superfamily > organic cation transporter (PUP)

Organism: Malus domestica
Source: MapMan bin assignment (PLAZA 5.0)

Genes assigned to this bin (16):
MD10G1266000, MD00G1084900, MD05G1290000, MD15G1379500, MD05G1289900, MD10G1265900, MD10G1266200, MD07G1088200, MD10G1265700, MD00G1135600, MD15G1152200, MD10G1266100, MD02G1225500, MD10G1224300, MD15G1379400, MD05G1242500

Identifier: 24.2.1.6
Parent bin: Solute transport > carrier-mediated transport > DMT superfamily
